AGORA2 Prevotella intermedia 17: Tryptophan metabolism
Organism: Prevotella intermedia 17
6 reactions and 4 genes.
Reactions are grouped by the subsystem they have in other AGORA2 strains.

1. anthranilate synthase (ANS), EC 4.1.3.27
   chorismate + L-glutamine → anthranilate + L-glutamate + H+ + Pyruvate  (cytoplasm)
   Genes: 246198.1.2142_2.peg

2. Tryptophanase (L-tryptophan) (TRPAS2), EC 4.1.99.1
   H2O + L-tryptophan ⇌ Indole + Ammonium + Pyruvate  (cytoplasm)

3. tryptophan synthase (indole) (TRPS2), EC 4.2.1.122, 4.2.1.20
   Indole + L-serine → H2O + L-tryptophan  (cytoplasm)

4. anthranilate synthase 2 (ANS2), EC 4.1.3.27
   chorismate + Ammonium → anthranilate + H2O + H+ + Pyruvate  (cytoplasm)
   Genes: 246198.10.peg.2142

5. phosphoribosylanthranilate isomerase (PRAI), EC 5.3.1.24
   N-(5-Phospho-D-ribosyl)anthranilate ⇌ 1-(2-Carboxyphenylamino)-1-deoxy-D-ribulose 5-phosphate  (cytoplasm)
   Genes: 246198.1.2143_6.peg

6. indole-3-glycerol-phosphate synthase (IGPS), EC 4.1.1.48
   1-(2-Carboxyphenylamino)-1-deoxy-D-ribulose 5-phosphate + H+ → C-(3-Indolyl)-glycerol 3-phosphate + CO2 + H2O  (cytoplasm)
   Genes: 246198.1.2144_9.peg

Genes: 246198.1.2142_2.peg, 246198.10.peg.2142, 246198.1.2144_9.peg, 246198.1.2143_6.peg